Organism: Homo sapiens
Evidence: text mining, prediction, high-throughput screens or automatic expansion of pathway diagrams; not curated as such by hand

Text-mined or predicted regulation:
1. DCLK1 (Serine/threonine-protein kinase DCLK1) acts on [this gene product] [REACH; PMID 27503845]
2. E2F4 (Transcription factor E2F4) regulates transcription of [this gene product] [PAZAR, DoRothEA confidence D; PMID 21247883]
3. Transcription factors without a cited paper, each regulates transcription of [this gene product]: CEBPA [ARACNe-GTEx, PAZAR, DoRothEA confidence D]; CTCF, EGR1, ETS1, GATA2, SPI1, TFAP2C, ZNF263 [PAZAR, DoRothEA confidence D]; EP300 [ENCODE-distal]; FOS [HOCOMOCO, PAZAR, DoRothEA confidence C]; MAF, MBD2, NEUROD1, RARA, SNAI2, SP4, TBP [ReMap, DoRothEA confidence D]; ZBTB7A [ENCODE-proximal]
4. Phosphorylation at Ser313 by DCLK1 [REACH; PMID 27503845]

Target: MAP7D1
Identifier: Q3KQU3
Protein name: MAP7 domain-containing protein 1